# Pyrimidine metabolism - Bacillus tequilensis
KEGG pathway bteq00240
Organism: Bacillus tequilensis (Prokaryotes > Bacteria > Bacilli > Bacillus)
Derived from the reference map by orthology, which does not show that the pathway is active here.
Class: Metabolism > Nucleotide metabolism

[Pyrimidine deoxyribonucleotide biosynthesis, UDP => dTTP (module M00938, complete in this genome)]
1) UDP => dUDP. dUDP + Thioredoxin disulfide + H2O <=> Thioredoxin + UDP (R02018, EC 1.17.4.1). Catalysed by ribonucleoside-diphosphate reductase alpha chain: nrdE (G4P54_08985), nrdE (G4P54_09825); ribonucleoside-diphosphate reductase beta chain: nrdF (G4P54_08990), nrdF (G4P54_09830).
2) dUDP <=> dUTP. ATP + dUDP <=> ADP + dUTP (R02331, EC 2.7.4.6). Catalysed by nucleoside-diphosphate kinase: ndk (G4P54_11905).
3) dUTP => dUMP. dUTP + H2O <=> dUMP + Diphosphate (R02100, EC 3.6.1.23). Catalysed by dUTP diphosphatase: G4P54_09845, G4P54_10095.
4) dUMP => dTMP. dUMP + 5,10-Methylenetetrahydrofolate <=> Dihydrofolate + dTMP (R02101, EC 2.1.1.45). Catalysed by thymidylate synthase: G4P54_09875, G4P54_10115, G4P54_11445.
5) dTMP => dTDP. ATP + dTMP <=> ADP + dTDP (R02094, EC 2.7.4.9). Catalysed by dTMP kinase: G4P54_00200.
6) dTDP <=> dTTP. ATP + dTDP <=> ADP + dTTP (R02093, EC 2.7.4.6). Catalysed by nucleoside-diphosphate kinase: ndk.

[Pyrimidine ribonucleotide biosynthesis, UMP => UDP/UTP,CDP/CTP (module M00052, complete in this genome)]
1) UMP <=> UDP. ATP + UMP <=> ADP + UDP (R00158, EC 2.7.4.22). Catalysed by uridylate kinase: G4P54_08615.
2) UDP <=> UTP. ATP + UDP <=> ADP + UTP (R00156, EC 2.7.4.6). Catalysed by nucleoside-diphosphate kinase: ndk.
3) UTP => CTP. ATP + UTP + Ammonia <=> ADP + Orthophosphate + CTP (R00571, EC 6.3.4.2). Catalysed by CTP synthase: pyrG (G4P54_19155). Alternatively: ATP + UTP + L-Glutamine + H2O <=> ADP + Orthophosphate + CTP + L-Glutamate (R00573, EC 6.3.4.2). Catalysed by CTP synthase: pyrG.
4) CTP <=> CDP. ATP + CDP <=> ADP + CTP (R00570, EC 2.7.4.6). Catalysed by nucleoside-diphosphate kinase: ndk.

[Deoxyribonucleotide biosynthesis, ADP/GDP/CDP/UDP => dATP/dGTP/dCTP/dUTP (module M00053, complete in this genome)]
1) ADP => dADP. dADP + Thioredoxin disulfide + H2O <=> Thioredoxin + ADP (R02017, EC 1.17.4.1). Catalysed by ribonucleoside-diphosphate reductase alpha chain: nrdE; ribonucleoside-diphosphate reductase beta chain: nrdF.
2) dADP => dATP. ATP + dADP <=> ADP + dATP (R01137, EC 2.7.4.6). Catalysed by nucleoside-diphosphate kinase: ndk.
3) New starting compound: GDP => dGDP. dGDP + Thioredoxin disulfide + H2O <=> GDP + Thioredoxin (R02019, EC 1.17.4.1). Catalysed by ribonucleoside-diphosphate reductase alpha chain: nrdE; ribonucleoside-diphosphate reductase beta chain: nrdF.
4) dGDP => dGTP. ATP + dGDP <=> ADP + dGTP (R01857, EC 2.7.4.6). Catalysed by nucleoside-diphosphate kinase: ndk.
5) New starting compound: CDP => dCDP. dCDP + Thioredoxin disulfide + H2O <=> Thioredoxin + CDP (R02024, EC 1.17.4.1). Catalysed by ribonucleoside-diphosphate reductase alpha chain: nrdE; ribonucleoside-diphosphate reductase beta chain: nrdF.
6) dCDP <=> dCTP. ATP + dCDP <=> ADP + dCTP (R02326, EC 2.7.4.6). Catalysed by nucleoside-diphosphate kinase: ndk.
7) New starting compound: UDP => dUDP. Reaction R02018 (nrdE, nrdF), as in step 1 of module M00938.
8) dUDP <=> dUTP. Reaction R02331 (ndk), as in step 2 of module M00938.

[De novo pyrimidine biosynthesis, glutamine (+ PRPP) => UMP (module M00051, partly present)]
1) L-Glutamine => Carbamoyl phosphate. 2 ATP + L-Glutamine + HCO3- + H2O <=> 2 ADP + Orthophosphate + L-Glutamate + Carbamoyl phosphate (R00575, EC 6.3.5.5). Catalysed by carbamoyl-phosphate synthase large subunit: G4P54_05915, carB (G4P54_08115); carbamoyl-phosphate synthase small subunit: G4P54_05910, carA (G4P54_08110).
2) Carbamoyl phosphate => N-Carbamoyl-L-aspartate. Carbamoyl phosphate + L-Aspartate <=> Orthophosphate + N-Carbamoyl-L-aspartate (R01397, EC 2.1.3.2). Catalysed by aspartate carbamoyltransferase catalytic subunit: G4P54_08100.
3) N-Carbamoyl-L-aspartate <=> (S)-Dihydroorotate. (S)-Dihydroorotate + H2O <=> N-Carbamoyl-L-aspartate (R01993, EC 3.5.2.3). Catalysed by dihydroorotase: G4P54_08105.
4) (S)-Dihydroorotate <=> Orotate. (S)-Dihydroorotate + NAD+ <=> Orotate + H+ + NADH (R01869, EC 1.3.1.14). Catalysed by dihydroorotate dehydrogenase electron transfer subunit: pyrK (G4P54_08120); dihydroorotate dehydrogenase (NAD+) catalytic subunit: G4P54_08125.
5) Orotate + 5-Phospho-alpha-D-ribose 1-diphosphate <=> Orotidine 5'-phosphate. Orotidine 5'-phosphate + Diphosphate <=> Orotate + 5-Phospho-alpha-D-ribose 1-diphosphate (R01870, EC 2.4.2.10). Catalysed by orotate phosphoribosyltransferase: G4P54_08135.
6) Orotidine 5'-phosphate => UMP. Orotidine 5'-phosphate <=> UMP + CO2 (R00965, EC 4.1.1.23). Catalysed by orotidine-5'-phosphate decarboxylase: pyrF (G4P54_08130).

[Further reactions]
* Uracil => UMP. UMP + Diphosphate <=> Uracil + 5-Phospho-alpha-D-ribose 1-diphosphate (R00966, EC 2.4.2.9). Catalysed by uracil phosphoribosyltransferase: upp (G4P54_19020); pyrimidine operon attenuation protein / uracil phosphoribosyltransferase: pyrR (G4P54_08090).
* UMP => Uridine. UMP + H2O <=> Uridine + Orthophosphate (R00963, EC 3.1.3.5). Catalysed by 5'-nucleotidase: G4P54_16495; 2',3'-cyclic-nucleotide 2'-phosphodiesterase / 3'-nucleotidase / 5'-nucleotidase: G4P54_04095.
* Uridine => UMP. ATP + Uridine <=> ADP + UMP (R00964, EC 2.7.1.48). Catalysed by uridine kinase: udk (G4P54_13925).
* Uridine => UMP. UTP + Uridine <=> UDP + UMP (R00967). Catalysed by uridine kinase: udk.
* Uridine => UMP. GTP + Uridine <=> GDP + UMP (R00968, EC 2.7.1.48). Catalysed by uridine kinase: udk.
* Uridine => UMP. ITP + Uridine <=> IDP + UMP (R00970). Catalysed by uridine kinase: udk.
* Uridine <=> Uracil. Uridine + Orthophosphate <=> Uracil + alpha-D-Ribose 1-phosphate (R01876, EC 2.4.2.2). Catalysed by pyrimidine-nucleoside phosphorylase: G4P54_20275.
* Uridine => UMP. dGTP + Uridine <=> dGDP + UMP (R01880). Catalysed by uridine kinase: udk.
* Uridine => UMP. dTTP + Uridine <=> dTDP + UMP (R02097). Catalysed by uridine kinase: udk.
* Uridine => UMP. dCTP + Uridine <=> dCDP + UMP (R02327). Catalysed by uridine kinase: udk.
* Uridine => UMP. dUTP + Uridine <=> dUDP + UMP (R02332). Catalysed by uridine kinase: udk.
* dUMP => dUDP. ATP + dUMP <=> ADP + dUDP (R02098, EC 2.7.4.9). Catalysed by dTMP kinase: G4P54_00200.
* dUMP => Deoxyuridine. dUMP + H2O <=> Deoxyuridine + Orthophosphate (R02102, EC 3.1.3.5). Catalysed by 5'-nucleotidase: G4P54_16495; 2',3'-cyclic-nucleotide 2'-phosphodiesterase / 3'-nucleotidase / 5'-nucleotidase: G4P54_04095.
* Deoxyuridine => dUMP. ATP + Deoxyuridine <=> ADP + dUMP (R02099, EC 2.7.1.21). Catalysed by thymidine kinase: G4P54_19105.
* Deoxyuridine <=> Uracil. Deoxyuridine + Orthophosphate <=> Uracil + 2-Deoxy-D-ribose 1-phosphate (R02484, EC 2.4.2.2). Catalysed by pyrimidine-nucleoside phosphorylase: G4P54_20275.
* dTMP => Thymidine. dTMP + H2O <=> Thymidine + Orthophosphate (R01569, EC 3.1.3.5). Catalysed by 5'-nucleotidase: G4P54_16495; 2',3'-cyclic-nucleotide 2'-phosphodiesterase / 3'-nucleotidase / 5'-nucleotidase: G4P54_04095.
* Thymidine => dTMP. ATP + Thymidine <=> ADP + dTMP (R01567, EC 2.7.1.21). Catalysed by thymidine kinase: G4P54_19105.
* Thymidine <=> Thymine + 2-Deoxy-D-ribose 1-phosphate. Thymidine + Orthophosphate <=> Thymine + 2-Deoxy-D-ribose 1-phosphate (R01570, EC 2.4.2.2). Catalysed by pyrimidine-nucleoside phosphorylase: G4P54_20275.
* dTTP => dTMP. dTTP + H2O <=> dTMP + Diphosphate (R11323, EC 3.6.1.-). Catalysed by nucleoside triphosphate pyrophosphatase: maf (G4P54_14290).
* UTP => UMP. UTP + H2O <=> UMP + Diphosphate (R00662, EC 3.6.1.-). Catalysed by nucleoside triphosphate pyrophosphatase: maf.
* CTP => CMP. CTP + H2O <=> CMP + Diphosphate (R00515, EC 3.6.1.-). Catalysed by nucleoside triphosphate pyrophosphatase: maf.
* Cytosine <=> Cytidine. Cytidine + Orthophosphate <=> Cytosine + alpha-D-Ribose 1-phosphate (R02296, EC 2.4.2.2). Catalysed by pyrimidine-nucleoside phosphorylase: G4P54_20275.
* Cytidine => CMP. ATP + Cytidine <=> ADP + CMP (R00513, EC 2.7.1.48). Catalysed by uridine kinase: udk.
* CMP => Cytidine. CMP + H2O <=> Cytidine + Orthophosphate (R00511, EC 3.1.3.5). Catalysed by 5'-nucleotidase: G4P54_16495; 2',3'-cyclic-nucleotide 2'-phosphodiesterase / 3'-nucleotidase / 5'-nucleotidase: G4P54_04095.
* Cytidine => CMP. UTP + Cytidine <=> UDP + CMP (R00516). Catalysed by uridine kinase: udk.
* CMP <=> CDP. ATP + CMP <=> ADP + CDP (R00512, EC 2.7.4.25). Catalysed by CMP/dCMP kinase: G4P54_11995.
* dCMP => dUMP. dCMP + H2O <=> dUMP + Ammonia (R01663, EC 3.5.4.12). Catalysed by dCMP deaminase: G4P54_13380.
* dCMP => Deoxycytidine. dCMP + H2O <=> Deoxycytidine + Orthophosphate (R01664, EC 3.1.3.5). Catalysed by 5'-nucleotidase: G4P54_16495; 2',3'-cyclic-nucleotide 2'-phosphodiesterase / 3'-nucleotidase / 5'-nucleotidase: G4P54_04095.
* Deoxycytidine => dCMP. ATP + Deoxycytidine <=> ADP + dCMP (R01666, EC 2.7.1.74). Catalysed by deoxyadenosine/deoxycytidine kinase: G4P54_00100.
* dCMP <=> dCDP. ATP + dCMP <=> ADP + dCDP (R01665, EC 2.7.4.25). Catalysed by CMP/dCMP kinase: G4P54_11995.
* 2'-Deoxy-5-hydroxymethylcytidine-5'-diphosphate => 2'-Deoxy-5-hydroxymethylcytidine-5'-triphosphate. 2'-Deoxy-5-hydroxymethylcytidine-5'-diphosphate + ATP <=> 2'-Deoxy-5-hydroxymethylcytidine-5'-triphosphate + ADP (R00139, EC 2.7.4.6). Catalysed by nucleoside-diphosphate kinase: ndk.
* Deoxycytidine => Deoxyuridine. Deoxycytidine + H2O <=> Deoxyuridine + Ammonia (R02485, EC 3.5.4.5). Catalysed by cytidine deaminase: G4P54_13230.
* Cytidine => CMP. GTP + Cytidine <=> GDP + CMP (R00517, EC 2.7.1.48). Catalysed by uridine kinase: udk.
* Cytidine => CMP. dATP + Cytidine <=> dADP + CMP (R01548). Catalysed by uridine kinase: udk.
* Cytidine => Uridine. Cytidine + H2O <=> Uridine + Ammonia (R01878, EC 3.5.4.5). Catalysed by cytidine deaminase: G4P54_13230.
* Cytidine => CMP. dGTP + Cytidine <=> dGDP + CMP (R02091). Catalysed by uridine kinase: udk.
* Cytidine => CMP. dCTP + Cytidine <=> dCDP + CMP (R02371). Catalysed by uridine kinase: udk.
* Cytidine => CMP. dUTP + Cytidine <=> dUDP + CMP (R02372). Catalysed by uridine kinase: udk.
* 2',3'-Cyclic UMP => 3'-UMP. 2',3'-Cyclic UMP + H2O <=> 3'-UMP (R03538, EC 3.1.4.16). Catalysed by 2',3'-cyclic-nucleotide 2'-phosphodiesterase / 3'-nucleotidase / 5'-nucleotidase: G4P54_04095; 2',3'-cyclic-nucleotide 2'-phosphodiesterase: ymdB (G4P54_08835).
* 3'-UMP => Uridine. 3'-UMP + H2O <=> Uridine + Orthophosphate (R01877, EC 3.1.3.6). Catalysed by 2',3'-cyclic-nucleotide 2'-phosphodiesterase / 3'-nucleotidase / 5'-nucleotidase: G4P54_04095.
* 2',3'-Cyclic CMP => 3'-CMP. 2',3'-Cyclic CMP + H2O <=> 3'-CMP (R03929, EC 3.1.4.16). Catalysed by 2',3'-cyclic-nucleotide 2'-phosphodiesterase / 3'-nucleotidase / 5'-nucleotidase: G4P54_04095; 2',3'-cyclic-nucleotide 2'-phosphodiesterase: ymdB.
* 3'-CMP => Cytidine. 3'-CMP + H2O <=> Cytidine + Orthophosphate (R02370, EC 3.1.3.6). Catalysed by 2',3'-cyclic-nucleotide 2'-phosphodiesterase / 3'-nucleotidase / 5'-nucleotidase: G4P54_04095.

[Compounds on the reference map, across all species]
UDP; DNA; RNA; CMP; CTP; L-Glutamine; UTP; Urea; beta-Alanine; UMP; Uracil; CDP; 5-Phospho-alpha-D-ribose 1-diphosphate; Carbamoyl phosphate; Thymine; Thymidine; 3-Oxopropanoate; dCMP; Orotate; Uridine; (S)-Dihydroorotate; dTDP; dTMP; dUMP; Cytosine; Malonate; 5,6-Dihydrouracil; N-Carbamoyl-L-aspartate; dCTP; dTTP; dUTP; Cytidine; Deoxyuridine; 2-Deoxy-D-ribose 1-phosphate; dCDP; Barbiturate; Deoxycytidine; 3',5'-Cyclic CMP; 3-Hydroxypropanoate; Orotidine 5'-phosphate; Pseudouridine 5'-phosphate; (R)-3-Amino-2-methylpropanoate; dUDP; 3'-UMP; Carbamate; Pseudouridine; Methylmalonate; 2',3'-Cyclic CMP; 2',3'-Cyclic UMP; 5-Methylcytosine; 3-Ureidopropionate; 5-Hydroxymethyldeoxycytidylate; 5-Methylbarbiturate; 3'-CMP; P1,P4-Bis(5'-uridyl) tetraphosphate; 2'-Deoxy-5-hydroxymethylcytidine-5'-diphosphate; 2'-Deoxy-5-hydroxymethylcytidine-5'-triphosphate; 3-Oxo-3-ureidopropanoate; (Z)-3-Ureidoacrylate peracid; (Z)-3-Peroxyaminoacrylate; Aminoacrylate; Ureidoacrylate; 3-Oxo-3-ureidoisobutyrate; (R)-5,6-Dihydrothymine; (R)-3-Ureidoisobutyrate; 3',5'-Cyclic UMP

[Modules complete in this genome]
* Pyrimidine ribonucleotide biosynthesis, UMP => UDP/UTP,CDP/CTP (M00052)
* Deoxyribonucleotide biosynthesis, ADP/GDP/CDP/UDP => dATP/dGTP/dCTP/dUTP (M00053)
* Pyrimidine deoxyribonucleotide biosynthesis, UDP => dTTP (M00938)

[Related pathways]
* Pentose phosphate pathway; Arginine biosynthesis; Alanine, aspartate and glutamate metabolism; Valine, leucine and isoleucine degradation; beta-Alanine metabolism
